MapMan bin: Protein biosynthesis > ribosome biogenesis > small ribosomal subunit (SSU) > SSU processome > pre-40S ribosomal subunit nuclear assembly > assembly factor (ENP1)
Species: Cardamine hirsuta
Database: MapMan bin assignment (PLAZA 5.0)
Identifier: 17.1.3.2.1.5
Parent bin: Protein biosynthesis > ribosome biogenesis > small ribosomal subunit (SSU) > SSU processome > pre-40S ribosomal subunit nuclear assembly

Genes assigned to this bin (1):
- CARHR286950
